Organism: Streptomyces morookaense. Proteins placed by automatic annotation (unreviewed entries).

Sub-pathway: CDP-diacylglycerol from sn-glycerol 3-phosphate
Step 3 of 3: phosphatidate cytidylyltransferase (EC 2.7.7.41). Genes: HG542_24470 (A0A7Y7B903)
  a 1,2-diacyl-sn-glycero-3-phosphate + CTP + H(+) = a CDP-1,2-diacyl-sn-glycerol + diphosphate [RHEA:16229]

Pathway: CDP-diacylglycerol biosynthesis (phospholipid metabolism) in Streptomyces morookaense.
